A KEGG organism pathway
Organism: Carya illinoinensis (pecan) (Eukaryotes > Plants > Eudicots > Walnut family)
Derived from the reference map by orthology, which does not show that the pathway is active here.

Reaction sequence 1:
1. L-Tryptophan => Tryptamine. L-Tryptophan <=> Tryptamine + CO2 (R00685, EC 4.1.1.105, 4.1.1.28). Catalysed by aromatic-L-amino-acid/L-tryptophan decarboxylase: 122276834, 122277235, 122279686, 122279855, 122279964, 122305406, 122308416, 122275558.
2. Tryptamine => Serotonin. Tryptamine + [Reduced NADPH---hemoprotein reductase] + Oxygen <=> Serotonin + [Oxidized NADPH---hemoprotein reductase] + H2O (R12659, EC 1.14.14.186). Catalysed by tryptamine 5-hydroxylase: 122311037.
3. Serotonin => N-Acetylserotonin. Acetyl-CoA + Serotonin <=> CoA + N-Acetylserotonin (R02911, EC 2.3.1.87). Catalysed by aralkylamine N-acetyltransferase: 122310679, 122275624.
4. N-Acetylserotonin => Melatonin. S-Adenosyl-L-methionine + N-Acetylserotonin <=> S-Adenosyl-L-homocysteine + Melatonin (R03130, EC 2.1.1.4). Catalysed by caffeic acid 3-O-methyltransferase / acetylserotonin O-methyltransferase / flavone 3'-O-methyltransferase: 122309719, 122310509, 122312420, 122312428, 122312450, 122312461, 122312469, 122312475, 122312484, 122312578, 122313249, 122313358, 122313359, 122313360, 122313584, 122313907, 122313895, 122289564, 122289961, 122289963, 122309408, 122309409; acetylserotonin O-methyltransferase, plant: 122309594, 122277250, 122277823, 122279880, 122303955, 122303959, 122303960, 122305600, 122305611, 122305618, 122305693, 122309185.

Further reactions:
  5-Hydroxy-L-tryptophan => Serotonin. 5-Hydroxy-L-tryptophan <=> Serotonin + CO2 (R02701, EC 4.1.1.28). Catalysed by aromatic-L-amino-acid/L-tryptophan decarboxylase: 122276834, 122277235, 122279686, 122279855, 122279964, 122305406, 122308416, 122275558.
  3-Hydroxyanthranilate => Cinnavalininate. 2 3-Hydroxyanthranilate + 4 Oxygen <=> Cinnavalininate + 2 Superoxide + 2 Hydrogen peroxide + 2 H+ (R02670, EC 1.11.1.6). Catalysed by catalase: 122315684, 122315685, 122319174.
  Indole-3-acetate => 2-Oxoindole-3-acetate. Indole-3-acetate + 2-Oxoglutarate + Oxygen <=> 2-Oxoindole-3-acetate + Succinate + CO2 (R12501, EC 1.14.11.-). Catalysed by 2-oxoglutarate-dependent dioxygenase: 122291489, 122292866, 122292968, 122293029.
  Indole-3-acetaldehyde => Indole-3-acetate. Indole-3-acetaldehyde + NAD+ + H2O <=> Indole-3-acetate + NADH + H+ (R02678, EC 1.2.1.3). Catalysed by aldehyde dehydrogenase (NAD+): 122295191, 122296368, 122310789, 122313868, 122281466, 122303336, 122306131, 122291245, 122307285, 122274256; aldehyde dehydrogenase family 7 member A1: 122304268.
  Indolepyruvate => Indole-3-acetate. Indolepyruvate + NADPH + H+ + Oxygen <=> Indole-3-acetate + NADP+ + H2O + CO2 (R10181, EC 1.14.13.168). Catalysed by indole-3-pyruvate monooxygenase: 122315751, 122315800, 122302981, 122316877, 122303587, 122305022, 122318182, 122318272, 122305796, 122307873, 122307952.
  Indolepyruvate => L-Tryptophan. L-Methionine + Indolepyruvate <=> 4-Methylthio-2-oxobutanoic acid + L-Tryptophan (R12055, EC 2.6.1.-). Catalysed by aromatic aminotransferase: 122301086, 122282815.
  (Indol-3-yl)acetamide => Indole-3-acetate. (Indol-3-yl)acetamide + H2O <=> Indole-3-acetate + Ammonia (R03096, EC 3.5.1.4). Catalysed by amidase: 122311553, 122311554, 122311555, 122311556, 122311557, 122313125, 122314086, 122315210, 122315212.
  Indolylmethylthiohydroximate => Indolylmethyl-desulfoglucosinolate. Indolylmethylthiohydroximate + UDP-glucose <=> Indolylmethyl-desulfoglucosinolate + UDP (R08164, EC 2.4.1.195). Catalysed by N-hydroxythioamide S-beta-glucosyltransferase: 122289639, 122308991.
  L-Tryptophan => Indolepyruvate. L-Tryptophan + Pyruvate <=> Indolepyruvate + L-Alanine (R10180, EC 2.6.1.99). Catalysed by L-tryptophan---pyruvate aminotransferase: 122311305, 122282695, 122289610.
  2-Oxoadipate => Glutaryl-CoA. 2-Oxoadipate + CoA + NAD+ <=> Glutaryl-CoA + CO2 + NADH + H+ (R01933, EC 1.2.1.-). Catalysed by dihydrolipoyl dehydrogenase: 122300334, 122317458, 122318151; 2-oxoglutarate dehydrogenase E2 component (dihydrolipoamide succinyltransferase): 122282869, 122303796, 122276010.
  Crotonoyl-CoA => (S)-3-Hydroxybutanoyl-CoA. (S)-3-Hydroxybutanoyl-CoA <=> Crotonoyl-CoA + H2O (R03026, EC 4.2.1.17). Catalysed by enoyl-CoA hydratase: 122317903.
  Acetoacetyl-CoA => Acetyl-CoA. 2 Acetyl-CoA <=> CoA + Acetoacetyl-CoA (R00238, EC 2.3.1.9). Catalysed by acetyl-CoA C-acetyltransferase: 122279220, 122305503.
  5-Hydroxykynurenine => 5-Hydroxykynurenamine. 5-Hydroxykynurenamine + CO2 <=> 5-Hydroxykynurenine (R04909, EC 4.1.1.28). Catalysed by aromatic-L-amino-acid/L-tryptophan decarboxylase: 122276834, 122277235, 122279686, 122279855, 122279964, 122305406, 122308416, 122275558.
  5-Hydroxyindoleacetaldehyde => 5-Hydroxyindoleacetate. 5-Hydroxyindoleacetaldehyde + NAD+ + H2O <=> 5-Hydroxyindoleacetate + H+ + NADH (R04903, EC 1.2.1.3). Catalysed by aldehyde dehydrogenase (NAD+): 122295191, 122296368, 122310789, 122313868, 122281466, 122303336, 122306131, 122291245, 122307285, 122274256; aldehyde dehydrogenase family 7 member A1: 122304268.

Name of this pathway: Tryptophan metabolism - Carya illinoinensis (pecan)
KEGG pathway cill00380
Class: Metabolism > Amino acid metabolism

Modules complete in this genome:
  Melatonin biosynthesis, plants, tryptophan => serotonin => melatonin (M00936)
